A KEGG organism pathway
Organism: Aureimonas sp. SA4125 (Prokaryotes > Bacteria > Alphaproteobacteria > Aureimonas)
Projected from a reference pathway through KEGG orthologs, so not all of it need apply to this organism.

Genes:
* secY (Sa4125_23240): protein translocase subunit SecY [K03076]
* secE (Sa4125_23570): protein translocase subunit SecE [K03073]
* secD2 (Sa4125_08200): protein translocase subunit SecDF [K12257]
* Sa4125_18970: preprotein translocase subunit YajC [K03210]
* yidC (Sa4125_02900): membrane protein insertase YidC [K03217]
* secA (Sa4125_36530): protein translocase subunit SecA [K03070; EC 7.4.2.8]
* secB (Sa4125_43930): protein-export protein SecB [K03071]
* ffh (Sa4125_41880): signal recognition particle protein [K03106; EC 3.6.5.4]
* ftsY (Sa4125_41940): signal recognition particle receptor FtsY [K03110]
* tatA (Sa4125_18890): Sec-independent protein translocase protein TatA [K03116]
* Sa4125_18900: hypothetical protein [K03117]
* tatC (Sa4125_18910): Sec-independent protein translocase protein TatC [K03118]
* Sa4125_13710: signal peptidase I [K03100; EC 3.4.21.89]
* lspA (Sa4125_45970): lipoprotein signal peptidase [K03101; EC 3.4.23.36]

The pathway described above: Protein export - Aureimonas sp. SA4125
KEGG pathway auz03060
Class: Genetic Information Processing > Folding, sorting and degradation

The protein export is the active transport of proteins from the cytoplasm to the exterior of the cell, or to the periplasmic compartment in Gram-negative bacteria. The sec dependent pathway is the general protein export system that transports newly synthesized proteins into or across the cell membrane. The translocation channel is formed from a conserved trimeric membrane protein complex, called the Sec61/SecY complex. The twin-arginine translocation (Tat) pathway is another protein transport system that transports folded proteins in bacteria, archaea, and chloroplasts. Many Tat systems comprise three functionally different membrane proteins, TatA, TatB, and TatC, but TatA and TatE seem to have overlapping functions, with TatA having by far the more important role.
